Organism: Micromonas commoda
Source: MapMan bin assignment (PLAZA 5.0)

TRAPP-I complex (5):
MCO03G231, MCO07G641, MCO11G602, MCO14G457, MCO16G564

MapMan bin: Vesicle trafficking > ER export trafficking > vesicle tethering
Identifier: 22.1.3
Parent bin: Vesicle trafficking > ER export trafficking
Child terms with annotated genes: Vesicle trafficking > ER export trafficking > vesicle tethering > TRAPP-I tethering complex (5)
